One subsystem of Path2Models BMID000000140665, a genome-scale metabolic model of Clavispora lusitaniae (strain ATCC 42720): 20 reactions and 17 genes.
The model assigns no subsystems; reactions are grouped by the KEGG pathway of their KEGG reaction, so a group may be only a fragment of its pathway. Arrows are two-way because the pipeline did not curate directions.

1. 5,6-Dihydrouracil amidohydrolase, EC 3.5.2.2
   H2O + 5,6-dihydrouracil ⇌ H(+) + N-carbamoyl-beta-alaninate  (intracellular)
   Genes: CLUG_05584

2. pyruvate:pyruvate acetaldehydetransferase (decarboxylating), EC 2.2.1.6, 4.1.3.18
   H(+) + 2 pyruvate ⇌ CO(2) + 2-acetyllactate  (intracellular)
   Genes: CLUG_01967 or CLUG_02660

3. 2,3-Dihydroxy-3-methylbutanoate:NADP+ oxidoreductase (isomerizing), EC 1.1.1.86
   H(+) + 2-acetyllactate + NADPH ⇌ NADP(+) + 2,3-dihydroxy-3-methylbutanoate  (intracellular)
   Genes: CLUG_01479

4. 2,3-Dihydroxy-3-methylbutanoate hydro-lyase, EC 4.2.1.9
   2,3-dihydroxy-3-methylbutanoate ⇌ H2O + 3-methyl-2-oxobutanoate  (intracellular)
   Genes: CLUG_01217

5. L-Valine:2-oxoglutarate aminotransferase, EC 2.6.1.42, 2.6.1.6
   3-methyl-2-oxobutanoate + L-glutamate ⇌ L-valine zwitterion + 2-oxoglutarate  (intracellular)
   Genes: CLUG_00446

6. 5,10-Methylenetetrahydrofolate:3-methyl-2-oxobutanoate hydroxymethyltransferase, EC 2.1.2.11
   (6R)-5,10-methylenetetrahydrofolate + H2O + 3-methyl-2-oxobutanoate ⇌ (6S)-5,6,7,8-tetrahydrofolate + 2-dehydropantoate  (intracellular)
   Genes: CLUG_04104

7. (R)-Pantoate:NADP+ 2-oxidoreductase, EC 1.1.1.169
   H(+) + NADPH + 2-dehydropantoate ⇌ NADP(+) + (R)-pantoate  (intracellular)
   Genes: CLUG_03007

8. (R)-Pantoate:beta-alanine ligase (AMP-forming), EC 6.3.2.1
   H(+) + diphosphate(3-) + AMP + (R)-pantothenate ⇌ beta-alanine zwitterion + ATP + (R)-pantoate  (intracellular)
   Genes: CLUG_05198

9. L-aspartate 1-carboxy-lyase (beta-alanine-forming), EC 4.1.1.11, 4.1.1.15
   H(+) + L-aspartate(1-) ⇌ CO(2) + beta-alanine zwitterion  (intracellular)
   Genes: CLUG_01331 or CLUG_05892

10. Pantothenate amidohydrolase, EC 3.5.1.22
   H2O + (R)-pantothenate ⇌ beta-alanine zwitterion + (R)-pantoate  (intracellular)
   Genes: CLUG_05198

11. N-[(R)-4'-Phosphopantothenoyl]-L-cysteine carboxy-lyase, EC 4.1.1.36
   H(+) + N-[(R)-4-phosphonatopantothenoyl]-L-cysteinate ⇌ CO(2) + D-pantetheine 4'-phosphate  (intracellular)
   Genes: CLUG_03046

12. ATP:pantothenate 4'-phosphotransferase, EC 2.7.1.33, 2.7.1.34
   H(+) + D-pantetheine 4'-phosphate + ADP ⇌ pantetheine + ATP  (intracellular)
   Genes: CLUG_02326

13. ATP:pantetheine-4'-phosphate adenylyltransferase, EC 2.7.7.3
   H(+) + ATP + D-pantetheine 4'-phosphate ⇌ diphosphate(3-) + 3'-dephospho-CoA(2-)  (intracellular)
   Genes: CLUG_02962

14. ATP:dephospho-CoA 3'-phosphotransferase, EC 2.7.1.24
   H(+) + CoA + ADP ⇌ ATP + 3'-dephospho-CoA(2-)  (intracellular)
   Genes: CLUG_03006

15. Dephospho-CoA nucleotidohydrolase, EC 3.6.1.9
   H2O + 3'-dephospho-CoA(2-) ⇌ 2 H(+) + AMP + D-pantetheine 4'-phosphate  (intracellular)
   Genes: CLUG_02962

16. (R)-4'-Phosphopantothenate:L-cysteine ligase, EC 6.3.2.5
   H(+) + diphosphate(3-) + AMP + N-[(R)-4-phosphonatopantothenoyl]-L-cysteinate ⇌ ATP + (R)-4'-phosphopantothenate + L-cysteine zwitterion  (intracellular)
   Genes: CLUG_04761

17. (R)-4'-Phosphopantothenate:L-cysteine ligase, EC 6.3.2.5
   (R)-4'-phosphopantothenate + L-cysteine zwitterion + CTP(3-) ⇌ H(+) + diphosphate(3-) + CMP + N-[(R)-4-phosphonatopantothenoyl]-L-cysteinate  (intracellular)
   Genes: CLUG_04761

18. ATP:pantothenate 4'-phosphotransferase, EC 2.7.1.33
   H(+) + N-[(R)-4-phosphonatopantothenoyl]-L-cysteinate + ADP ⇌ ATP + N-[(R)-pantothenoyl]-L-cysteinate  (intracellular)
   Genes: CLUG_02326

19. ATP:pantothenate 4'-phosphotransferase, EC 2.7.1.33
   H(+) + (R)-4'-phosphopantothenate + ADP ⇌ ATP + (R)-pantothenate  (intracellular)
   Genes: CLUG_02326

20. CoA:apo-[acyl-carrier-protein] pantetheinephosphotransferase, EC 2.7.8.-, 2.7.8.7
   CoA + apo-[acyl-carrier protein] ⇌ adenosine 3',5'-bisphosphate + holo-[acyl-carrier protein]  (intracellular)
   Genes: CLUG_03191

Genes: CLUG_05584, CLUG_00446, CLUG_01217, CLUG_01967, CLUG_02660, CLUG_05198, CLUG_01331, CLUG_05892, CLUG_03006, CLUG_02326, CLUG_03046, CLUG_04761, CLUG_03007, CLUG_04104, CLUG_01479, CLUG_02962, CLUG_03191

Subsystem: Pantothenate and CoA biosynthesis